Pyridoxine 5'-phosphate biosynthesis in Leeuwenhoekiella nanhaiensis

Class: Cofactor biosynthesis. Proteins placed by automatic annotation (unreviewed entries).

Sub-pathway: pyridoxine 5'-phosphate from D-erythrose 4-phosphate
Step 3 of 5: phosphoserine transaminase (EC 2.6.1.52). Genes: serC (CJ305_05775, A0A2G1VUK0)
  4-(phosphooxy)-L-threonine + 2-oxoglutarate = (R)-3-hydroxy-2-oxo-4-phosphooxybutanoate + L-glutamate [RHEA:16573]
  O-phospho-L-serine + 2-oxoglutarate = 3-phosphooxypyruvate + L-glutamate [RHEA:14329]
Step 5 of 5: pyridoxine 5'-phosphate synthase (EC 2.6.99.2). Genes: pdxJ (CJ305_02855, A0A2G1VWN0)
  3-amino-2-oxopropyl phosphate + 1-deoxy-D-xylulose 5-phosphate = pyridoxine 5'-phosphate + phosphate + 2 H2O + H(+) [RHEA:15265]
